Fluorobenzoate degradation - Maribacter litopenaei
KEGG pathway mlio00364
Organism: Maribacter litopenaei (Prokaryotes > Bacteria > Bacteroidota > Maribacter)
Derived from the reference map by orthology, which does not show that the pathway is active here.
Only part of this genome's gene assignments is listed here.
Class: Metabolism > Xenobiotics biodegradation and metabolism

Reactions
  5-Fluoromuconolactone => 2-Maleylacetate. 5-Fluoromuconolactone + H2O <=> 2-Maleylacetate + Hydrofluoric acid (R08120, EC 3.1.1.45). Catalysed by carboxymethylenebutenolidase: NYZ99_11880.
  4-Fluoromuconolactone => 2-Maleylacetate. 4-Fluoromuconolactone + H2O <=> 2-Maleylacetate + Hydrofluoric acid (R08121, EC 3.1.1.45). Catalysed by carboxymethylenebutenolidase: NYZ99_11880.
